Chlorella Ohadii GEM (fayazsoleymani/c_ohadii_GEM): Purine metabolism
Organism: Chlorella ohadii
8 reactions and 7 genes.

reaction | equation | compartment | EC | gene rule | PMID
R12851: adenylosuccinate lyase | N6-Succino-2-amino-2'-deoxyadenylate => dZMP + fumarate | chloroplast | - | KAI7842282.1 | -
R12852: guanylate kinase | ATP + dZMP => dZDP + ADP | cytoplasm | - | KAI7841158.1 | -
R12853: nucleoside-diphosphate kinase | dZDP + ATP => dZTP + ADP | cytoplasm | - | (KAI7844367.1 and KAI7845218.1) or KAI7840054.1 | -
R12987: adenine:NAD+ oxidoreductase | adenine + NAD+ + H2O => 8-Hydroxyadenine + NADH + H+ | cytoplasm | - | KAI7844612.1 | -
R12988: 8-hydroxyadenine:NAD+ oxidoreductase | 8-Hydroxyadenine + NAD+ + H2O => 2,8-Dihydroxyadenine + NADH + H+ | cytoplasm | - | KAI7844612.1 | -
R12990: 8-hydroxyadenine:oxygen oxidoreductase | 8-Hydroxyadenine + oxygen + H2O => 2,8-Dihydroxyadenine + hydrogen peroxide | cytoplasm | - | KAI7844612.1 | -
R12989: adenine:oxygen oxidoreductase | adenine + oxygen + H2O => 8-Hydroxyadenine + hydrogen peroxide | cytoplasm | - | KAI7844612.1 | -
R01618: APS:ATP adenylyltransferase | sulfate + P1,P4-bis(5'-adenosyl) tetraphosphate => ATP + adenosine 5'-phosphosulfate | cytoplasm | - | KAI7841171.1 | -

Genes: KAI7842282.1, KAI7841158.1, KAI7844367.1, KAI7845218.1, KAI7840054.1, KAI7844612.1, KAI7841171.1